A KEGG organism pathway
Organism: Lagenorhynchus albirostris (white-beaked dolphin) (Eukaryotes > Animals > Mammals > Artiodactyla)
Projected from a reference pathway through KEGG orthologs, so not all of it need apply to this organism.

## Genes
  TYRO3 (132519728): TYRO3 protein tyrosine kinase 3 [K05116; EC 2.7.10.1]
  CD209 (132518704): C-type lectin domain family 4 member L/M [K06563]

The pathway described above: Virion - Flavivirus and Alphavirus - Lagenorhynchus albirostris (white-beaked dolphin)
KEGG pathway lalb03264
Class: Genetic Information Processing > Information processing in viruses
